Pathway: Valine, leucine and isoleucine biosynthesis - Edwardsiella hoshinae
KEGG pathway eho00290
Organism: Edwardsiella hoshinae (Prokaryotes > Bacteria > Enterobacteria > Edwardsiella)
The steps and any description are KEGG's general ones. This genome's genes are matched to them by orthology.
Only part of this genome's gene assignments is listed here.
Class: Metabolism > Amino acid metabolism

Valine/isoleucine biosynthesis, pyruvate => valine / 2-oxobutanoate => isoleucine (module M00019, complete in this genome):
1. Pyruvate => (S)-2-Acetolactate. (S)-2-Acetolactate + CO2 <=> 2 Pyruvate (R00226, EC 2.2.1.6). Catalysed by acetolactate synthase I/II/III large subunit: A9798_13395, A9798_16390; acetolactate synthase I/III small subunit: A9798_13390; acetolactate synthase II small subunit: ilvM (A9798_16385).
2. (S)-2-Acetolactate <=> 3-Hydroxy-3-methyl-2-oxobutanoic acid (R05071, EC 1.1.1.86). Catalysed by ketol-acid reductoisomerase: A9798_16360.
3. 3-Hydroxy-3-methyl-2-oxobutanoic acid <=> (R)-2,3-Dihydroxy-3-methylbutanoate. (R)-2,3-Dihydroxy-3-methylbutanoate + NADP+ <=> 3-Hydroxy-3-methyl-2-oxobutanoic acid + NADPH + H+ (R04440, EC 1.1.1.86). Catalysed by ketol-acid reductoisomerase: A9798_16360.
  Alternative to steps 2-3: (S)-2-Acetolactate => (R)-2,3-Dihydroxy-3-methylbutanoate. (R)-2,3-Dihydroxy-3-methylbutanoate + NADP+ <=> (S)-2-Acetolactate + NADPH + H+ (R04439, EC 1.1.1.86). Catalysed by ketol-acid reductoisomerase: A9798_16360.
4. (R)-2,3-Dihydroxy-3-methylbutanoate => 3-Methyl-2-oxobutanoic acid. (R)-2,3-Dihydroxy-3-methylbutanoate <=> 3-Methyl-2-oxobutanoic acid + H2O (R04441, EC 4.2.1.9). Catalysed by dihydroxy-acid dehydratase: A9798_16375.
5. 3-Methyl-2-oxobutanoic acid => L-Valine. L-Valine + 2-Oxoglutarate <=> 3-Methyl-2-oxobutanoic acid + L-Glutamate (R01214, EC 2.6.1.42). Catalysed by branched-chain amino acid aminotransferase: A9798_16380.
6. New starting compound: 2-Oxobutanoate => (S)-2-Aceto-2-hydroxybutanoate. Pyruvate + 2-Oxobutanoate <=> (S)-2-Aceto-2-hydroxybutanoate + CO2 (R08648, EC 2.2.1.6). Catalysed by acetolactate synthase I/II/III large subunit: A9798_13395, A9798_16390; acetolactate synthase I/III small subunit: A9798_13390; acetolactate synthase II small subunit: ilvM.
7. (S)-2-Aceto-2-hydroxybutanoate <=> (R)-3-Hydroxy-3-methyl-2-oxopentanoate (R05069, EC 1.1.1.86). Catalysed by ketol-acid reductoisomerase: A9798_16360.
8. (R)-3-Hydroxy-3-methyl-2-oxopentanoate <=> (R)-2,3-Dihydroxy-3-methylpentanoate. (R)-2,3-Dihydroxy-3-methylpentanoate + NADP+ <=> (R)-3-Hydroxy-3-methyl-2-oxopentanoate + NADPH + H+ (R05068, EC 1.1.1.86). Catalysed by ketol-acid reductoisomerase: A9798_16360.
9. (R)-2,3-Dihydroxy-3-methylpentanoate => (S)-3-Methyl-2-oxopentanoic acid. (R)-2,3-Dihydroxy-3-methylpentanoate <=> (S)-3-Methyl-2-oxopentanoic acid + H2O (R05070, EC 4.2.1.9). Catalysed by dihydroxy-acid dehydratase: A9798_16375.
10. (S)-3-Methyl-2-oxopentanoic acid => L-Isoleucine. L-Isoleucine + 2-Oxoglutarate <=> (S)-3-Methyl-2-oxopentanoic acid + L-Glutamate (R02199, EC 2.6.1.42). Catalysed by branched-chain amino acid aminotransferase: A9798_16380.

Leucine biosynthesis, 2-oxoisovalerate => 2-oxoisocaproate (module M00432, complete in this genome):
1. 3-Methyl-2-oxobutanoic acid + Acetyl-CoA => alpha-Isopropylmalate. alpha-Isopropylmalate + CoA <=> Acetyl-CoA + 3-Methyl-2-oxobutanoic acid + H2O (R01213, EC 2.3.3.13). Catalysed by 2-isopropylmalate synthase: A9798_13410.
2. alpha-Isopropylmalate <=> (2R,3S)-3-Isopropylmalate. alpha-Isopropylmalate <=> 2-Isopropylmaleate + H2O (R03968, EC 4.2.1.33). Catalysed by 3-isopropylmalate/(R)-2-methylmalate dehydratase large subunit: A9798_06975, A9798_13420; 3-isopropylmalate/(R)-2-methylmalate dehydratase small subunit: A9798_06970, A9798_13425. Then: (2R,3S)-3-Isopropylmalate <=> 2-Isopropylmaleate + H2O (R04001, EC 4.2.1.33). Catalysed by 3-isopropylmalate/(R)-2-methylmalate dehydratase large subunit: A9798_06975, A9798_13420; 3-isopropylmalate/(R)-2-methylmalate dehydratase small subunit: A9798_06970, A9798_13425.
3. (2R,3S)-3-Isopropylmalate => 4-Methyl-2-oxopentanoate. (2R,3S)-3-Isopropylmalate + NAD+ <=> (2S)-2-Isopropyl-3-oxosuccinate + NADH + H+ (R04426, EC 1.1.1.85). Catalysed by 3-isopropylmalate dehydrogenase: A9798_13415. Then: 4-Methyl-2-oxopentanoate + CO2 <=> (2S)-2-Isopropyl-3-oxosuccinate (R01652). Non-enzymatic.

Isoleucine biosynthesis, pyruvate => 2-oxobutanoate (module M00535, partly present):
1. Pyruvate => (R)-2-Methylmalate. Reaction R07399.
2. (R)-2-Methylmalate => 2-Methylmaleate. (R)-2-Methylmalate <=> 2-Methylmaleate + H2O (R03896, EC 4.2.1.35). Catalysed by 3-isopropylmalate/(R)-2-methylmalate dehydratase large subunit: A9798_06975, A9798_13420; 3-isopropylmalate/(R)-2-methylmalate dehydratase small subunit: A9798_06970, A9798_13425.
3. 2-Methylmaleate => D-erythro-3-Methylmalate. 2-Methylmaleate + H2O <=> D-erythro-3-Methylmalate (R03898, EC 4.2.1.35). Catalysed by 3-isopropylmalate/(R)-2-methylmalate dehydratase large subunit: A9798_06975, A9798_13420; 3-isopropylmalate/(R)-2-methylmalate dehydratase small subunit: A9798_06970, A9798_13425.
4. D-erythro-3-Methylmalate => 2-Oxobutanoate. 2-Oxobutanoate + CO2 + NADH + H+ <=> D-erythro-3-Methylmalate + NAD+ (R00994, EC 1.1.1.85). Catalysed by 3-isopropylmalate dehydrogenase: A9798_13415.

Further reactions:
  L-Threonine => 2-Oxobutanoate. L-Threonine <=> 2-Oxobutanoate + Ammonia (R00996, EC 4.3.1.19). Catalysed by threonine dehydratase: A9798_12300, A9798_16370.
  3-Methyl-2-oxobutanoic acid <=> L-Valine. L-Valine + Pyruvate <=> 3-Methyl-2-oxobutanoic acid + L-Alanine (R01215, EC 2.6.1.66). Catalysed by valine--pyruvate aminotransferase: A9798_00050; alanine-synthesizing transaminase: A9798_05235.
  L-Leucine <=> 4-Methyl-2-oxopentanoate. L-Leucine + 2-Oxoglutarate <=> 4-Methyl-2-oxopentanoate + L-Glutamate (R01090, EC 2.6.1.42). Catalysed by branched-chain amino acid aminotransferase: A9798_16380.

Modules complete in this genome:
  Valine/isoleucine biosynthesis, pyruvate => valine / 2-oxobutanoate => isoleucine (M00019)
  Isoleucine biosynthesis, threonine => 2-oxobutanoate => isoleucine (M00570)
  Leucine biosynthesis, 2-oxoisovalerate => 2-oxoisocaproate (M00432)
